UMP biosynthesis via de novo pathway in Cereibacter ovatus

Class: Pyrimidine metabolism. Proteins placed by automatic annotation (unreviewed entries).

Sub-pathway: (S)-dihydroorotate from bicarbonate
Step 1 of 3: carbamoyl-phosphate synthase (glutamine-hydrolyzing) (EC 6.3.5.5); glutaminase (EC 3.5.1.2). Genes: carA (SAMN05878503_10367, A0A285CNI9)
  hydrogencarbonate + L-glutamine + 2 ATP + H2O = carbamoyl phosphate + L-glutamate + 2 ADP + phosphate + 2 H(+) [RHEA:18633]
  L-glutamine + H2O = L-glutamate + NH4(+) [RHEA:15889]
Step 1 of 3: carbamoyl-phosphate synthase (glutamine-hydrolyzing) (EC 6.3.5.5); carbamoyl-phosphate synthase (ammonia) (EC 6.3.4.16). Genes: carB (SAMN05878503_105119, A0A285CRK2)
  hydrogencarbonate + L-glutamine + 2 ATP + H2O = carbamoyl phosphate + L-glutamate + 2 ADP + phosphate + 2 H(+) [RHEA:18633]
  hydrogencarbonate + NH4(+) + 2 ATP = carbamoyl phosphate + 2 ADP + phosphate + 2 H(+) [RHEA:18029]
Step 2 of 3: aspartate carbamoyltransferase (EC 2.1.3.2). Genes: pyrB (SAMN05878503_107135, A0A285CTX1)
  carbamoyl phosphate + L-aspartate = N-carbamoyl-L-aspartate + phosphate + H(+) [RHEA:20013]
Step 3 of 3: dihydroorotase (EC 3.5.2.3). Genes: pyrC (SAMN05878503_11353, A0A285CZ33)
  (S)-dihydroorotate + H2O = N-carbamoyl-L-aspartate + H(+) [RHEA:24296]

Sub-pathway: orotate from (S)-dihydroorotate (quinone route)
Step 1 of 1: dihydroorotate dehydrogenase (quinone) (EC 1.3.5.2). Genes: pyrD (SAMN05878503_10252, A0A285CL63)
  (S)-dihydroorotate + a quinone = orotate + a quinol [RHEA:30187]

Sub-pathway: UMP from orotate
Step 1 of 2: orotate phosphoribosyltransferase (EC 2.4.2.10). Genes: pyrE (SAMN05878503_11354, A0A285CZ14)
  orotidine 5'-phosphate + diphosphate = orotate + 5-phospho-alpha-D-ribose 1-diphosphate [RHEA:10380]
Step 2 of 2: orotidine-5'-phosphate decarboxylase (EC 4.1.1.23). Genes: pyrF (SAMN05878503_1125, A0A285CXD9)
  orotidine 5'-phosphate + H(+) = UMP + CO2 [RHEA:11596]
